A KEGG organism pathway
Organism: Edwardsiella anguillarum (Prokaryotes > Bacteria > Enterobacteria > Edwardsiella)
Genes are placed on KEGG's reference pathway by orthology. The organism may not use every step.

Reaction sequence 1:
Step 1: alpha-D-Glucose => alpha-D-Glucose 6-phosphate. ATP + alpha-D-Glucose <=> ADP + alpha-D-Glucose 6-phosphate (R01786, EC 2.7.1.2). Catalysed by glucokinase: glk (ETEE_2669), glk (ETEE_3094).
Step 2: alpha-D-Glucose 6-phosphate <=> D-Fructose 6-phosphate (R13199, EC 5.3.1.9). Catalysed by glucose-6-phosphate isomerase: pgi (ETEE_1963).
Step 3: D-Fructose 6-phosphate => D-Fructose 1,6-bisphosphate. ATP + D-Fructose 6-phosphate <=> ADP + D-Fructose 1,6-bisphosphate (R00756, EC 2.7.1.11). Catalysed by 6-phosphofructokinase 1: pfkA (ETEE_1668); 6-phosphofructokinase 2: pfkB (ETEE_3865).
Step 4: D-Fructose 1,6-bisphosphate <=> Glycerone phosphate + D-Glyceraldehyde 3-phosphate (R01068, EC 4.1.2.13). Catalysed by fructose-bisphosphate aldolase, class II: fbaA (ETEE_1186).
Step 5: Glycerone phosphate <=> D-Glyceraldehyde 3-phosphate. D-Glyceraldehyde 3-phosphate <=> Glycerone phosphate (R01015, EC 5.3.1.1). Catalysed by triosephosphate isomerase (TIM): tpi (ETEE_1667).
Step 6: D-Glyceraldehyde 3-phosphate <=> 3-Phospho-D-glyceroyl phosphate. D-Glyceraldehyde 3-phosphate + Orthophosphate + NAD+ <=> 3-Phospho-D-glyceroyl phosphate + NADH + H+ (R01061, EC 1.2.1.12). Catalysed by glyceraldehyde 3-phosphate dehydrogenase (phosphorylating): gapA (ETEE_3488).
Step 7: 3-Phospho-D-glyceroyl phosphate <=> 3-Phospho-D-glycerate. ATP + 3-Phospho-D-glycerate <=> ADP + 3-Phospho-D-glyceroyl phosphate (R01512, EC 2.7.2.3). Catalysed by phosphoglycerate kinase: pgk (ETEE_1187).
Step 8: 3-Phospho-D-glycerate <=> 2-Phospho-D-glycerate. 2-Phospho-D-glycerate <=> 3-Phospho-D-glycerate (R01518, EC 5.4.2.11, 5.4.2.12). Catalysed by 2,3-bisphosphoglycerate-dependent phosphoglycerate mutase: gpmA (ETEE_0665); 2,3-bisphosphoglycerate-independent phosphoglycerate mutase: gpmI (ETEE_1680); 2,3-bisphosphoglycerate-dependent phosphoglycerate mutase: gpmB (ETEE_2306).
Step 9: 2-Phospho-D-glycerate <=> Phosphoenolpyruvate. 2-Phospho-D-glycerate <=> Phosphoenolpyruvate + H2O (R00658, EC 4.2.1.11). Catalysed by enolase 1/2/3: eno (ETEE_0343), eno (ETEE_0815).
Step 10: Phosphoenolpyruvate => Pyruvate. ATP + Pyruvate <=> ADP + Phosphoenolpyruvate (R00200, EC 2.7.1.40). Catalysed by pyruvate kinase: pyk (ETEE_3445), pyk (ETEE_3898).

Reaction sequence 2:
Step 1: Oxaloacetate => Phosphoenolpyruvate. ATP + Oxaloacetate <=> ADP + Phosphoenolpyruvate + CO2 (R00341, EC 4.1.1.49). Catalysed by phosphoenolpyruvate carboxykinase (ATP): pckA (ETEE_1505).
Step 2: Phosphoenolpyruvate <=> 2-Phospho-D-glycerate. Reaction R00658 (eno), as in step 9 of reaction sequence 1.
Step 3: 2-Phospho-D-glycerate <=> 3-Phospho-D-glycerate. Reaction R01518 (gpmA, gpmI, gpmB), as in step 8 of reaction sequence 1.
Step 4: 3-Phospho-D-glycerate <=> 3-Phospho-D-glyceroyl phosphate. Reaction R01512 (pgk), as in step 7 of reaction sequence 1.
Step 5: 3-Phospho-D-glyceroyl phosphate <=> D-Glyceraldehyde 3-phosphate. Reaction R01061 (gapA), as in step 6 of reaction sequence 1.
Step 6: D-Glyceraldehyde 3-phosphate <=> Glycerone phosphate. Reaction R01015 (tpi), as in step 5 of reaction sequence 1.
Step 7: Glycerone phosphate + D-Glyceraldehyde 3-phosphate <=> D-Fructose 1,6-bisphosphate. Reaction R01068 (fbaA), as in step 4 of reaction sequence 1.
Step 8: D-Fructose 1,6-bisphosphate => D-Fructose 6-phosphate. D-Fructose 1,6-bisphosphate + H2O <=> D-Fructose 6-phosphate + Orthophosphate (R00762, EC 3.1.3.11). Catalysed by fructose-1,6-bisphosphatase II: glpX (ETEE_1661); fructose-1,6-bisphosphatase I: fbp (ETEE_2139).

Reaction sequence 3:
Step 1: Pyruvate + Thiamin diphosphate => 2-(alpha-Hydroxyethyl)thiamine diphosphate. Pyruvate + Thiamin diphosphate <=> 2-(alpha-Hydroxyethyl)thiamine diphosphate + CO2 (R00014, EC 1.2.4.1). Catalysed by pyruvate dehydrogenase E1 component: aceE (ETEE_2427).
Step 2: 2-(alpha-Hydroxyethyl)thiamine diphosphate + Enzyme N6-(lipoyl)lysine <=> [Dihydrolipoyllysine-residue acetyltransferase] S-acetyldihydrolipoyllysine + Thiamin diphosphate (R03270, EC 1.2.4.1). Catalysed by pyruvate dehydrogenase E1 component: aceE.
Step 3: [Dihydrolipoyllysine-residue acetyltransferase] S-acetyldihydrolipoyllysine <=> Acetyl-CoA + Enzyme N6-(dihydrolipoyl)lysine. Acetyl-CoA + Enzyme N6-(dihydrolipoyl)lysine <=> CoA + [Dihydrolipoyllysine-residue acetyltransferase] S-acetyldihydrolipoyllysine (R02569, EC 2.3.1.12). Catalysed by pyruvate dehydrogenase E2 component (dihydrolipoyllysine-residue acetyltransferase): aceF (ETEE_2428).
Alternative to steps 1-3: Pyruvate => Acetyl-CoA. Pyruvate + CoA + NAD+ <=> Acetyl-CoA + CO2 + NADH + H+ (R00209, EC 1.2.1.104). Catalysed by pyruvate dehydrogenase E1 component: aceE; dihydrolipoyl dehydrogenase: lpd (ETEE_1697), ETEE_2429; pyruvate dehydrogenase E2 component (dihydrolipoyllysine-residue acetyltransferase): aceF. Alternatively: 2 Reduced ferredoxin + Acetyl-CoA + CO2 + 2 H+ <=> 2 Oxidized ferredoxin + Pyruvate + CoA (R01196, EC 1.2.7.1). Catalysed by pyruvate-ferredoxin/flavodoxin oxidoreductase: nifJ (ETEE_0585), nifJ (ETEE_3824). Alternatively: Pyruvate + CoA + Oxidized flavodoxin <=> Acetyl-CoA + CO2 + Reduced flavodoxin (R10866, EC 1.2.8.1). Catalysed by pyruvate-ferredoxin/flavodoxin oxidoreductase: nifJ.
Step 4: Enzyme N6-(dihydrolipoyl)lysine <=> Enzyme N6-(lipoyl)lysine. Enzyme N6-(dihydrolipoyl)lysine + NAD+ <=> Enzyme N6-(lipoyl)lysine + NADH + H+ (R07618, EC 1.8.1.4). Catalysed by dihydrolipoyl dehydrogenase: lpd, ETEE_2429.

Further reactions:
alpha-D-Glucose <=> beta-D-Glucose (R01602, EC 5.1.3.3). Catalysed by aldose 1-epimerase: galM (ETEE_0662), ETEE_2066, ETEE_0647.
beta-D-Glucose => beta-D-Glucose 6-phosphate. ATP + beta-D-Glucose <=> ADP + beta-D-Glucose 6-phosphate (R01600, EC 2.7.1.2). Catalysed by glucokinase: glk.
alpha-D-Glucose 6-phosphate <=> beta-D-Glucose 6-phosphate (R02739, EC 5.1.3.15, 5.3.1.9). Catalysed by glucose-6-phosphate 1-epimerase: yeaD (ETEE_3487); glucose-6-phosphate isomerase: pgi.
alpha-D-Glucose 6-phosphate <=> beta-D-Fructose 6-phosphate (R02740, EC 5.3.1.9). Catalysed by glucose-6-phosphate isomerase: pgi.
Pyruvate <=> Phosphoenolpyruvate. ATP + Pyruvate + H2O <=> AMP + Phosphoenolpyruvate + Orthophosphate (R00199, EC 2.7.9.2). Catalysed by pyruvate, water dikinase: pps (ETEE_3834).
Acetate => Acetyl-CoA. ATP + Acetate + CoA <=> AMP + Diphosphate + Acetyl-CoA (R00235, EC 6.2.1.1). Catalysed by acetyl-CoA synthetase: acs (ETEE_1946).
Ethanol <=> Acetaldehyde. Ethanol + NAD+ <=> Acetaldehyde + NADH + H+ (R00754, EC 1.1.1.1). Catalysed by S-(hydroxymethyl)glutathione dehydrogenase / alcohol dehydrogenase: frmA (ETEE_p1050); acetaldehyde dehydrogenase / alcohol dehydrogenase: adhE (ETEE_3511); alcohol dehydrogenase: yiaY (ETEE_2531).
D-Glucose 1-phosphate => alpha-D-Glucose. D-Glucose 1-phosphate + H2O <=> alpha-D-Glucose + Orthophosphate (R00947, EC 3.1.3.10). Catalysed by glucose-1-phosphatase: agp (ETEE_3807); glucose-1-phosphatase: ETEE_1713.
D-Glucose 1-phosphate <=> alpha-D-Glucose 6-phosphate (R00959, EC 5.4.2.2). Catalysed by phosphoglucomutase: pgm (ETEE_0703).
D-Glucose => alpha-D-Glucose 6-phosphate. Protein N(pi)-phospho-L-histidine + D-Glucose <=> Protein histidine + alpha-D-Glucose 6-phosphate (R02738, EC 2.7.1.199). Catalysed by sugar PTS system EIIA component: crr (ETEE_3080); glucose PTS system EIICB or EIICBA component: ptsG (ETEE_0080); maltose/glucose PTS system EIICB component: malX (ETEE_0989).
Salicin => Salicin 6-phosphate. Protein N(pi)-phospho-L-histidine + Salicin <=> Protein histidine + Salicin 6-phosphate (R04394, EC 2.7.1.-). Catalysed by sugar PTS system EIIA component: crr.
Arbutin => Arbutin 6-phosphate. Protein N(pi)-phospho-L-histidine + Arbutin <=> Protein histidine + Arbutin 6-phosphate (R05132, EC 2.7.1.-). Catalysed by sugar PTS system EIIA component: crr.

This pathway is Glycolysis / Gluconeogenesis - Edwardsiella anguillarum.
KEGG pathway ete00010
Class: Metabolism > Carbohydrate metabolism

Modules complete in this genome:
Glycolysis, core module involving three-carbon compounds (M00002)
Gluconeogenesis, oxaloacetate => fructose-6P (M00003)
Glycolysis (Embden-Meyerhof pathway), glucose => pyruvate (M00001)
Pyruvate oxidation, pyruvate => acetyl-CoA (M00307)
